Organism: Mycolicibacterium aromaticivorans JS19b1 = JCM 16368. Proteins placed by automatic annotation (unreviewed entries).

Sub-pathway: AMP from IMP
Step 1 of 2: adenylosuccinate synthase (EC 6.3.4.4). Genes: purA (Y900_015885, A0A064CL49)
  IMP + L-aspartate + GTP = N(6)-(1,2-dicarboxyethyl)-AMP + GDP + phosphate + 2 H(+) [RHEA:15753]
Step 2 of 2: adenylosuccinate lyase (EC 4.3.2.2). Genes: Y900_009785 (A0A064CFY6)
  N(6)-(1,2-dicarboxyethyl)-AMP = fumarate + AMP [RHEA:16853]
  (2S)-2-[5-amino-1-(5-phospho-beta-D-ribosyl)imidazole-4-carboxamido]succinate = 5-amino-1-(5-phospho-beta-D-ribosyl)imidazole-4-carboxamide + fumarate [RHEA:23920]

Pathway: AMP biosynthesis via de novo pathway (purine metabolism) in Mycolicibacterium aromaticivorans JS19b1 = JCM 16368.
